MapMan bin: Protein biosynthesis > organelle machinery > mitochondrial ribosome
Species: Lotus japonicus
Database: MapMan bin assignment (PLAZA 5.0)
Identifier: 17.7.1
Parent bin: Protein biosynthesis > organelle machinery
Child terms with annotated genes: Protein biosynthesis > organelle machinery > mitochondrial ribosome > large ribosomal subunit proteome (47); Protein biosynthesis > organelle machinery > mitochondrial ribosome > small ribosomal subunit proteome (22); Protein biosynthesis > organelle machinery > mitochondrial ribosome > mitochondrial ribosome-associated proteins (4)

Protein biosynthesis > organelle machinery > mitochondrial ribosome > large ribosomal subunit proteome (47):
- Lj1g0002998
- Lj1g0011811
- Lj1g0018458
- Lj1g0022622
- Lj1g0022890
- Lj1g0024859
- Lj2g0003011
- Lj2g0010759
- Lj2g0021502
- Lj2g0025881
- Lj3g0001996
- Lj3g0002799
- Lj3g0003002
- Lj3g0004919
- Lj3g0015990
- Lj3g0022905
- Lj3g0024506
- Lj3g0027215
- Lj4g0001981
- Lj4g0002983
- Lj4g0016107
- Lj4g0017760
- Lj4g0020188
- Lj4g0022056
- Lj4g0026319
- Lj5g0022765
- Lj6g0000074
- Lj6g0002539
- Lj6g0004694
- Lj6g0007153
- Lj6g0008238
- Lj6g0014938
- Lj6g0017256
- Lj6g0022899
- Lj6g0027398
- LjContig00081g0003615
- LjContig00081g0027263
- LjContig00102g0027903
- LjContig00315g0000313
- LjContig00315g0018050
- LjContig00439g0002067
- LjContig00446g0004288
- LjContig00564g0000485
- LjContig00564g0013918
- LjContig00564g0020145
- LjContig00564g0024160
- LjContig00564g0024311

Protein biosynthesis > organelle machinery > mitochondrial ribosome > small ribosomal subunit proteome (22):
Lj1g0002355, Lj1g0023800, Lj1g0025923, Lj2g0010245, Lj2g0014633, Lj2g0025219, Lj3g0001662, Lj3g0009966, Lj3g0011570, Lj3g0015602, Lj3g0020108, Lj3g0027357, Lj4g0002784, Lj4g0014219, Lj5g0015285, Lj5g0018552, Lj6g0021196, LjContig00155g0009730, LjContig00315g0000313, LjContig00315g0013534, LjContig00389g0015553, LjContig00439g0008559

Protein biosynthesis > organelle machinery > mitochondrial ribosome > mitochondrial ribosome-associated proteins (4):
- Lj1g0020401
- Lj2g0009795
- Lj6g0026353
- Lj1g0024295
